Pathway: Bacterial secretion system - Glutamicibacter mysorens
KEGG pathway gmy03070
Organism: Glutamicibacter mysorens (Prokaryotes > Bacteria > Actinomycetota > Glutamicibacter)
Genes are placed on KEGG's reference pathway by orthology. The organism may not use every step.
Class: Environmental Information Processing > Membrane transport

[Genes]
  secD (XH9_17130): protein translocase subunit SecD [K03072]
  secF (XH9_17135): protein translocase subunit SecF [K03074]
  secE (XH9_13800): preprotein translocase subunit SecE [K03073]
  secG (XH9_15945): preprotein translocase subunit SecG [K03075]
  secY (XH9_13990): preprotein translocase subunit SecY [K03076]
  yajC (XH9_17125): preprotein translocase subunit YajC [K03210]
  yidC (XH9_08545): membrane protein insertase YidC [K03217]
  secA (XH9_15015): preprotein translocase subunit SecA [K03070; EC 7.4.2.8]
  ftsY (XH9_01370): signal recognition particle-docking protein FtsY [K03110]
  ffh (XH9_01270): signal recognition particle protein [K03106; EC 3.6.5.4]
  tatA (XH9_00420): Sec-independent protein translocase subunit TatA [K03116]
  XH9_07095: Sec-independent protein translocase TatB [K03117]
  XH9_14680: sec-independent translocase [K03117]
  tatC (XH9_00415): twin-arginine translocase subunit TatC [K03118]
